Pyruvate fermentation to lactate in Arthrobacter oryzae

Class: Fermentation. Proteins placed by automatic annotation (unreviewed entries).

Sub-pathway: (S)-lactate from pyruvate
Step 1 of 1: L-lactate dehydrogenase (EC 1.1.1.27). Genes: ldh (D7003_02020, A0A3N0C8Z9)
  (S)-lactate + NAD(+) = pyruvate + NADH + H(+) [RHEA:23444]
